Organism: Calderihabitans maritimus. Proteins placed by automatic annotation (unreviewed entries).

Sub-pathway: 5-aminolevulinate from L-glutamyl-tRNA(Glu)
Step 1 of 2: glutamyl-tRNA reductase (EC 1.2.1.70). Genes: hemA (KKC1_27300, A0A1Z5HW92)
  (S)-4-amino-5-oxopentanoate + tRNA(Glu) + NADP(+) = L-glutamyl-tRNA(Glu) + NADPH + H(+) [RHEA:12344]
Step 2 of 2: glutamate-1-semialdehyde 2,1-aminomutase (EC 5.4.3.8). Genes: hemL (KKC1_27350, A0A1Z5HVP2)
  (S)-4-amino-5-oxopentanoate = 5-aminolevulinate [RHEA:14265]

Sub-pathway: coproporphyrinogen-III from 5-aminolevulinate
Step 1 of 4: porphobilinogen synthase (EC 4.2.1.24). Genes: KKC1_27330 (A0A1Z5HVQ4)
  2 5-aminolevulinate = porphobilinogen + 2 H2O + H(+) [RHEA:24064]
Step 4 of 4: uroporphyrinogen decarboxylase (EC 4.1.1.37). Genes: hemE (KKC1_00810, A0A1Z5HN28)
  uroporphyrinogen III + 4 H(+) = coproporphyrinogen III + 4 CO2 [RHEA:19865]

Pathway: protoporphyrin-IX biosynthesis (porphyrin-containing compound metabolism) in Calderihabitans maritimus.
